Prdx6
Organism: Mus musculus (translated from human by orthology)
Identifier: Q6GT24

Regulation collected from pathway and interaction resources:
1. Mapk1 (Mitogen-activated protein kinase 1) activates Prdx6 [HPRD, PhosphoSite, REACH, SIGNOR, iPTMnet; PMID 19140803, 28055018, 30678096]
2. Psip1 (PC4 and SFRS1-interacting protein) activates Prdx6 [SPIKE; PMID 11677226]
3. Nfe2l3 (Nuclear factor erythroid 2-related factor 3) represses transcription of Prdx6 [ExTRI, NTNU.Curated; PMID 18973804]
4. Pax5 (Paired box protein Pax-5) induces transcription of Prdx6 [ExTRI, GEREDB, Pavlidis2021; PMID 18172866]
5. Binding partners, no direction known: Ncf2 [HPRD, Lit-BM-17; PMID 12121978]; Pcna [HINT, Lit-BM-17; PMID 20849852]; Prdx6 [BioGRID, HINT, HPRD, Lit-BM-17; PMID 9587003, 16401067, 27353378, 21988832]